MapMan bin: Chromatin organisation > post-translational histone modification > PRC1 bifunctional histone ubiquitination and methylation reader complex > associated factors > methylation reader (Alfin)
Species: Eragrostis curvula
Database: MapMan bin assignment (PLAZA 5.0)
Identifier: 12.3.6.2.2
Parent bin: Chromatin organisation > post-translational histone modification > PRC1 bifunctional histone ubiquitination and methylation reader complex > associated factors

Genes assigned to this bin (19):
EJB05_21214, EJB05_52491, EJB05_35214, EJB05_11345, EJB05_28543, EJB05_18163, EJB05_52499, EJB05_02817, EJB05_35555, EJB05_03841, EJB05_21232, EJB05_35097, EJB05_35216, EJB05_31392, EJB05_49570, EJB05_33405, EJB05_50816, EJB05_33444, EJB05_50339
